# Salmonella phage SPN3US

Carbohydrate-active enzymes of this genome, by CAZy family (locus or protein name [GenBank protein]).
Taxonomy ID: 1090134
Lineage: Viruses; Duplodnaviria; Heunggongvirae; Uroviricota; Caudoviricetes; Caudoviricetes incertae sedis; Chimalliviridae; Seoulvirus; Seoulvirus SPN3US
Glycoside Hydrolases (GH) in 2 proteins

GH23 (1): SPN3US_0239 [AEP84072.1]
GH108 (1): SPN3US_0156 [AEP83989.1]